Calcium signaling pathway - Antrostomus carolinensis (chuck-will's-widow)
KEGG pathway acar04020
Organism: Antrostomus carolinensis (chuck-will's-widow) (Eukaryotes > Animals > Birds > other Neoaves)
The steps and any description are KEGG's general ones. This genome's genes are matched to them by orthology.
Only part of this genome's gene assignments is listed here.
Class: Environmental Information Processing > Signal transduction

[Interactions and regulation (reference wiring, genes placed by orthology)]
* 104528341 [SLC8A] is linked to Sodium cation and Calcium cation (relation type not given).
* Calcium cation is linked to MCU (relation type not given).
* CHRM5 group (CHRM5, ADRB2, DRD1, HRH2, HTR4, HTR6, ADORA2A, ADORA2B, DRD5, 104521800 [CHRM3], 104519515 [HRH2], 104517772 [HTR5], 104520272 [HTR5], 104523584 [HTR7], 104527591 [HTR7], 104527329 [DRD5], 104530523 [DRD5]) activates GNAS/GNAL.
* GNAS/GNAL activates ADCY3/ADCY7/ADCY8.
* ADCY3/ADCY7/ADCY8 is linked to 104525348 [PKA] via 3',5'-Cyclic AMP.
* 104525348 [PKA] inhibits PLN by phosphorylation.
* PLN inhibits ATP2A2/104530429 [ATP2A].
* ATP2A2/104530429 [ATP2A] is linked to Calcium cation (relation type not given).
* STIM2 activates ORAI1/ORAI2.
* ORAI1/ORAI2 is linked to Calcium cation (relation type not given).
* SLN inhibits ATP2A2/104530429 [ATP2A].
* The complex of VDAC1/VDAC2/VDAC3 + 104520869 [PPIF] + 104519709 [SLC25A4S] is linked to Calcium cation (relation type not given).
* TNNC1 is linked to Calcium cation (relation type not given).
* CACNA1D/104520524 [CACNA1S] is linked to Calcium cation (relation type not given).
* CACNA1G/CACNA1I is linked to Calcium cation (relation type not given).
* CHRNA7 group (CHRNA7, GRIN1, GRIN2A, GRIN2B, GRIN3A, P2RX4, 104529194 [CHRNA7], 104532569 [GRIN2C], 104517892 [P2RX5], 104529450 [P2RX6]) is linked to Calcium cation (relation type not given).
* PHKG1 group (PHKG1, PHKA1, PHKA2, PHKB) binds CALML4 group (CALML4, CALM2, 104519836 [CALM], 104529106 [CALM]).
* CALML4 group activates MYLK/104521279 [MYLK]/104532937 [MYLK] and ADCY3/ADCY8.
* CALML4 group is linked to Calcium cation (relation type not given).
* CALML4 group binds NOS1/NOS2.
* PPP3CA group (PPP3CA, PPP3CB, PPP3R1, 104532428 [PPP3C]) binds CALML4 group.
* PPP3CA group activates NFATC2/NFATC3 and TFEB by dephosphorylation.
* CAMK1G/104519602 [CAMK1]/104526932 [CAMK2] binds CALML4 group.
* EGF group (EGF, TGFA, PDGFA, PDGFB, PDGFC, FGF1, FGF2, FGF6, FGF9, FGF19, FGF23, VEGFA, VEGFD, VEGFC, NGF, HGF, GDNF, 104525633 [FGF]) activates EGFR group (EGFR, PDGFRA, PDGFRB, FGFR2, FGFR3, FLT4, MET, RET, 104531946 [FGFR4], 104526116 [KDR]).
* EGFR group activates PLCG1/PLCG2/104519064 [PLCG1].
* PLCG1/PLCG2/104519064 [PLCG1] is linked to ITPR3/104523042 [ITPR1] via D-myo-Inositol 1,4,5-trisphosphate.
* PLCG1/PLCG2/104519064 [PLCG1] is linked to 104530578 [PRKCA]/104526692 [PRKCB] via Diacylglycerol.
* ITPR3/104523042 [ITPR1] is linked to Calcium cation (relation type not given).
* 104530578 [PRKCA]/104526692 [PRKCB] is linked to Calcium cation (relation type not given).
* F2R group (F2R, BDKRB1, BDKRB2, CHRM2, ADRA1A, HRH1, HTR2B, HTR2A, AGTR1, GRPR, CCKAR, CXCR4, EDNRA, EDNRB, NTSR1, TACR1, TACR2, OXTR, LHCGR, PTGFR, PTAFR, CYSLTR1, CYSLTR2, GRM1, GRM5, 104521800 [CHRM3], 104530739 [ADRA1B], 104529651 [ADRA1D], 104528880 [HTR2], 104520394 [EDNRB], 104528896 [AVPR1B], 104520980 [TBXA2R], 104528094 [TRHR], 104528756 [TRHR]) activates GNA14/104531373 [GNAQ]/104518533 [GNA11].
* GNA14/104531373 [GNAQ]/104518533 [GNA11] activates PLCB1/PLCB4/PLCB2.
* PLCB1/PLCB4/PLCB2 is linked to ITPR3/104523042 [ITPR1] via D-myo-Inositol 1,4,5-trisphosphate.
* PLCB1/PLCB4/PLCB2 is linked to 104530578 [PRKCA]/104526692 [PRKCB] via Diacylglycerol.
* PLCE1 is linked to ITPR3/104523042 [ITPR1] via D-myo-Inositol 1,4,5-trisphosphate.
* PLCE1 is linked to 104530578 [PRKCA]/104526692 [PRKCB] via Diacylglycerol.
* PLCE1 is linked to 3',5'-Cyclic AMP (relation type not given).
* PLCZ1 is linked to ITPR3/104523042 [ITPR1] via D-myo-Inositol 1,4,5-trisphosphate.
* PLCZ1 is linked to 104530578 [PRKCA]/104526692 [PRKCB] via Diacylglycerol.
* 104522569 [CASQ2] binds the complex of 104532805 [TRDN] + 104532901 [ASPH].
* PTK2B is linked to Calcium cation (relation type not given).
* 104523532 [CD38] is linked to ATP and NADH (relation type not given).
* 104523532 [CD38] is linked to TPCN1/TPCN2 via Nicotinic acid adenine dinucleotide phosphate.
* TPCN1/TPCN2 is linked to Calcium cation (relation type not given).
* 1-Phosphatidyl-1D-myo-inositol 3,5-bisphosphate is linked to TPCN1/TPCN2 and MCOLN1/MCOLN2/104520250 [MCOLN3] (relation type not given).
* MCOLN1/MCOLN2/104520250 [MCOLN3] is linked to Calcium cation (relation type not given).
* 104528038 [ITPK] is linked to Calcium cation (relation type not given).

[Genes]
* 104532901: aspartate beta-hydroxylase [K00476; EC 1.14.11.16]
* PHKG1 (104525223): phosphorylase kinase gamma subunit [K00871; EC 2.7.11.19]
* 104521279: myosin light chain kinase family member 4 [K00907; EC 2.7.11.18]
* MYLK (104524255): myosin light chain kinase, smooth muscle [K00907; EC 2.7.11.18]
* 104532937: myosin light chain kinase 3 [K00907; EC 2.7.11.18]
* 104528038: 1D-myo-inositol-triphosphate 3-kinase [K00911; EC 2.7.1.127]
* 104519064: phosphatidylinositol phospholipase C, gamma-1 [K01116; EC 3.1.4.11]
* PLCG1 (104524108): phosphatidylinositol phospholipase C, gamma-1 [K01116; EC 3.1.4.11]
* 104523532: ADP-ribosyl cyclase 1 [K01242; EC 3.2.2.6, 2.4.99.20]
* CALML4 (104518104): calmodulin-like protein 4 [K02183]
* 104519836: calmodulin isoform X1 [K02183]
* 104529106: calmodulin, striated muscle [K02183]
* CALM2 (104531079): calmodulin-2 [K02183]
* NGF (104532447): nerve growth factor, beta [K02582]
* 104530578: protein kinase C alpha type [K02677; EC 2.7.11.13]
* F2R (104520651): proteinase-activated receptor 1 [K03914]
* BDKRB1 (104531202): B1 bradykinin receptor [K03915]
* BDKRB2 (104517439): B2 bradykinin receptor [K03916]
* CHRM2 (104520644): muscarinic acetylcholine receptor M2 [K04130]
* 104521800: muscarinic acetylcholine receptor M3 [K04131]
* CHRM5 (104523304): muscarinic acetylcholine receptor M5 [K04133]
* ADRA1A (104531727): alpha-1A adrenergic receptor [K04135]
* 104530739: alpha-1B adrenergic receptor [K04136]
* 104529651: LOW QUALITY PROTEIN: alpha-1D adrenergic receptor-like [K04137]
* ADRB2 (104517810): beta-2 adrenergic receptor [K04142]
* DRD1 (104522542): D(1A) dopamine receptor [K04144]
* HRH1 (104530434): histamine H1 receptor [K04149]
* 104519515: octopamine receptor [K04150]
* HRH2 (104530221): histamine H2 receptor [K04150]
* HTR2B (104526396): 5-hydroxytryptamine receptor 2B [K04157]
* 104528880: 5-hydroxytryptamine receptor 2A [K04157]
* HTR2A (104529173): 5-hydroxytryptamine receptor 2A [K04157]
* HTR4 (104520563): 5-hydroxytryptamine receptor 4 isoform X2 [K04160]
* 104517772: 5-hydroxytryptamine receptor 5A [K04161]
* 104520272: LOW QUALITY PROTEIN: 5-hydroxytryptamine receptor 5A-like [K04161]
* HTR6 (104529083): 5-hydroxytryptamine receptor 6 [K04162]
* 104523584: 5-hydroxytryptamine receptor 7 [K04163]
* 104527591: 5-hydroxytryptamine receptor 7 [K04163]
* AGTR1 (104528414): type-1 angiotensin II receptor [K04166]
* GRPR (104524560): gastrin-releasing peptide receptor [K04169]
* CXCR4 (104521945): C-X-C chemokine receptor type 4 [K04189]
* CCKAR (104524708): cholecystokinin receptor type A [K04194]
* EDNRA (104530825): endothelin-1 receptor [K04197]
* 104520394: endothelin receptor type B [K04198]
* EDNRB (104531749): endothelin receptor type B [K04198]
* NTSR1 (104527483): neurotensin receptor type 1 [K04211]
* TACR1 (104519625): substance-P receptor [K04222]
* TACR2 (104529268): substance-K receptor [K04223]
* 104528896: LOW QUALITY PROTEIN: vasopressin V1b receptor-like [K04227]
* OXTR (104525805): oxytocin receptor [K04229]
* LHCGR (104526745): lutropin-choriogonadotropic hormone receptor [K04248]
* PTGFR (104524325): prostaglandin F2-alpha receptor isoform X1 [K04262]
* 104520980: LOW QUALITY PROTEIN: thromboxane A2 receptor-like [K04264]
* ADORA2A (104522848): adenosine receptor A2a [K04266]
* ADORA2B (104519646): adenosine receptor A2b [K04267]
* PTAFR (104528127): platelet-activating factor receptor [K04279]
* 104528094: thyrotropin-releasing hormone receptor [K04282]
* 104528756: LOW QUALITY PROTEIN: thyrotropin-releasing hormone receptor [K04282]
* CYSLTR1 (104532573): cysteinyl leukotriene receptor 1 [K04322]
* CYSLTR2 (104521581): cysteinyl leukotriene receptor 2 [K04323]
* 104525348: cAMP-dependent protein kinase catalytic subunit beta isoform X1 [K04345; EC 2.7.11.11]
* PPP3CA (104520832): serine/threonine-protein phosphatase 2B catalytic subunit alpha isoform [K04348; EC 3.1.3.16]
* 104532428: serine/threonine-protein phosphatase 2B catalytic subunit gamma isoform [K04348; EC 3.1.3.16]
* PPP3CB (104532933): serine/threonine-protein phosphatase 2B catalytic subunit beta isoform isoform X3 [K04348; EC 3.1.3.16]
* EGF (104532081): pro-epidermal growth factor [K04357]
* FGF6 (104520789): fibroblast growth factor 6 [K04358]
* FGF9 (104522320): fibroblast growth factor 9 [K04358]
* 104525633: fibroblast growth factor 16 [K04358]
* PDGFA (104521094): platelet-derived growth factor subunit A [K04359]
* EGFR (104524553): epidermal growth factor receptor isoform X1 [K04361; EC 2.7.10.1]
* PDGFRA (104526681): platelet-derived growth factor receptor alpha [K04363; EC 2.7.10.1]
* 104526932: calcium/calmodulin-dependent protein kinase (CaM kinase) II [K04515; EC 2.7.11.17]
* GRM1 (104522004): metabotropic glutamate receptor 1 isoform X1 [K04603]
* GRM5 (104525011): metabotropic glutamate receptor 5 isoform X1 [K04604]
* GNAS (104523372): guanine nucleotide-binding protein G(s) subunit alpha [K04632]
* GNAL (104528681): guanine nucleotide-binding protein G(olf) subunit alpha [K04633]
* 104531373: guanine nucleotide-binding protein G(q) subunit alpha-like [K04634]
* 104518533: guanine nucleotide-binding protein subunit alpha-11 [K04635]
* GNA14 (104531283): guanine nucleotide-binding protein subunit alpha-14 [K04636]
* 104529194: nicotinic acetylcholine receptor alpha-7 [K04809]
* CHRNA7 (104532449): nicotinic acetylcholine receptor alpha-7 [K04809]
* CACNA1D (104521460): voltage-dependent calcium channel L type alpha-1D [K04851]
* CACNA1G (104523744): voltage-dependent calcium channel T type alpha-1G [K04854]
* CACNA1I (104531876): voltage-dependent calcium channel T type alpha-1I [K04856]
* 104520524: voltage-dependent calcium channel L type alpha-1S [K04857]
* 104523042: LOW QUALITY PROTEIN: inositol 1,4,5-trisphosphate receptor type 1-like [K04958]
* ITPR3 (104532633): inositol 1,4,5-trisphosphate receptor type 3 [K04960]
* MCOLN1 (104518501): mucolipin-1 [K04992]
* MCOLN2 (104518474): mucolipin 2 [K04993]
* 104520250: mucolipin 3 [K04994]
* PDGFRB (104523710): platelet-derived growth factor receptor beta [K05089; EC 2.7.10.1]
* FGFR2 (104526666): fibroblast growth factor receptor 2 [K05093; EC 2.7.10.1]
* FGFR3 (104528429): fibroblast growth factor receptor 3 [K05094; EC 2.7.10.1]
* 104531946: fibroblast growth factor receptor 4 [K05095; EC 2.7.10.1]
* FLT4 (104524475): vascular endothelial growth factor receptor 3 isoform X1 [K05097; EC 2.7.10.1]
* 104526116: LOW QUALITY PROTEIN: vascular endothelial growth factor receptor 2 [K05098; EC 2.7.10.1]
* MET (104528108): hepatocyte growth factor receptor [K05099; EC 2.7.10.1]
* RET (104530380): proto-oncogene tyrosine-protein kinase Ret [K05126; EC 2.7.10.1]
* GRIN1 (104526914): glutamate receptor ionotropic, NMDA 1 [K05208]
* GRIN2A (104524281): glutamate receptor ionotropic, NMDA 2A [K05209]
* GRIN2B (104523705): glutamate receptor ionotropic, NMDA 2B [K05210]
* 104532569: glutamate receptor ionotropic, NMDA 2C [K05211]
* GRIN3A (104523269): glutamate receptor ionotropic, NMDA 3A [K05213]
* P2RX4 (104529004): P2X purinoceptor 4 [K05218]
* 104517892: P2X purinoceptor 5 [K05219]
* 104529450: P2X purinoceptor 6 [K05221]
* VEGFA (104523040): vascular endothelial growth factor A [K05448]
* VEGFD (104524868): vascular endothelial growth factor D [K05449]
* VEGFC (104528663): vascular endothelial growth factor C [K05449]
* PDGFC (104519714): platelet-derived growth factor C [K05450]
* GDNF (104521625): glial cell derived neurotrophic factor [K05452]
* HGF (104520451): hepatocyte growth factor [K05460]
* DRD5 (104527317): D(1B) dopamine receptor [K05840]
* 104527329: D(1C) dopamine receptor-like [K05840]
* 104530523: D(1) dopamine receptor [K05840]
* 104528341: LOW QUALITY PROTEIN: sodium/calcium exchanger 2 [K05849]
* PLN (104527438): phospholamban [K05852]
* ATP2A2 (104528639): P-type Ca2+ transporter type 2A [K05853; EC 7.2.2.10]
* 104530429: P-type Ca2+ transporter type 2A [K05853; EC 7.2.2.10]
* PLCB1 (104522544): phosphatidylinositol phospholipase C, beta [K05858; EC 3.1.4.11]
* PLCB4 (104527135): phosphatidylinositol phospholipase C, beta [K05858; EC 3.1.4.11]
* PLCB2 (104528159): phosphatidylinositol phospholipase C, beta [K05858; EC 3.1.4.11]
* PLCG2 (104522667): 1-phosphatidylinositol 4,5-bisphosphate phosphodiesterase gamma-2 [K05859; EC 3.1.4.11]
* PLCE1 (104532481): phosphatidylinositol phospholipase C, epsilon [K05860; EC 3.1.4.11]
* PLCZ1 (104521958): phosphatidylinositol phospholipase C, zeta [K05861; EC 3.1.4.11]
* VDAC1 (104518855): voltage-dependent anion channel protein 1 [K05862]
* 104519709: ADP/ATP translocase 1 [K05863]
* TNNC1 (104520419): troponin C, slow skeletal and cardiac muscles [K05865]
* PTK2B (104518097): focal adhesion kinase 2 [K05871; EC 2.7.10.2]
* PPP3R1 (104519561): calcineurin subunit B type 1 [K06268]
* PHKA1 (104518181): phosphorylase kinase alpha/beta subunit [K07190]
* PHKA2 (104521161): phosphorylase kinase alpha/beta subunit [K07190]
* PHKB (104531817): phosphorylase kinase alpha/beta subunit [K07190]
* ADCY3 (104522049): adenylate cyclase 3 [K08043; EC 4.6.1.1]
* ADCY7 (104532959): adenylate cyclase 7 [K08047; EC 4.6.1.1]
* ADCY8 (104528708): adenylate cyclase 8 [K08048; EC 4.6.1.1]
* TGFA (104520107): transforming growth factor, alpha [K08774]
* 104519602: calcium/calmodulin-dependent protein kinase I [K08794; EC 2.7.11.17]
* CAMK1G (104530261): calcium/calmodulin-dependent protein kinase I [K08794; EC 2.7.11.17]
* 104520869: peptidyl-prolyl isomerase F (cyclophilin D) [K09565; EC 5.2.1.8]
* NOS1 (104533031): nitric oxide synthase, brain isoform X1 [K13240; EC 1.14.13.39]
* NOS2 (104528156): nitric oxide synthase, inducible [K13241; EC 1.14.13.39]
* TPCN2 (104527053): two pore calcium channel protein 2 [K14077]
* VDAC2 (104519173): voltage-dependent anion channel protein 2 [K15040]
* VDAC3 (104519508): voltage-dependent anion channel protein 3 [K15041]
* TFEB (104529738): transcription factor EB [K15590]
* ORAI1 (104519855): calcium release-activated calcium channel protein 1 [K16056]
* ORAI2 (104519594): calcium release-activated calcium channel protein 2 [K16057]
* TPCN1 (104529061): two pore calcium channel protein 1 [K16896]
* NFATC2 (104529339): nuclear factor of activated T-cells, cytoplasmic 2 [K17332]
* NFATC3 (104530997): nuclear factor of activated T-cells, cytoplasmic 3 [K17333]
* PDGFB (104521624): platelet-derived growth factor subunit B [K17386]
* STIM2 (104518059): stromal interaction molecule 2 [K18196]
* FGF1 (104523120): fibroblast growth factor 1 [K18496]
* FGF2 (114819061): fibroblast growth factor 2 [K18497]
* 104526692: LOW QUALITY PROTEIN: protein kinase C beta type [K19662; EC 2.7.11.13]
* MCU (104531698): calcium uniporter protein, mitochondrial [K20858]
* FGF23 (104520788): fibroblast growth factor 23 [K22428]
* FGF19 (104528082): fibroblast growth factor 19 [K22603]
* SLN (104526754): sarcolipin [K22642]
* 104522569: calsequestrin 2 [K23445]
* 104532805: triadin-like [K23449]
